MapMan bin: Protein biosynthesis > ribosome biogenesis > small ribosomal subunit (SSU) > SSU processome > pre-40S ribosomal subunit nuclear assembly > UtpC module > assembly factor (UTP22)
Species: Trochodendron aralioides
Database: MapMan bin assignment (PLAZA 5.0)
Identifier: 17.1.3.2.1.4.1
Parent bin: Protein biosynthesis > ribosome biogenesis > small ribosomal subunit (SSU) > SSU processome > pre-40S ribosomal subunit nuclear assembly > UtpC module

Genes assigned to this bin (1):
- TAR625G0290
